Butanoate metabolism in Chitinophaga filiformis DSM 527
Subsystem of EMBL GEMs Chitinophaga filiformis DSM 527, a genome-scale metabolic model of Chitinophaga filiformis DSM 527. It holds 3 reactions and 5 genes.
The model file names no subsystems; reactions are grouped by the subsystem or pathway that their identifiers have in BiGG, VMH, KEGG or MetaCyc, so a group may be only a fragment of its pathway.

1. Acetoin dehydrogenase, EC 1.1.1.303
   NAD+ + R Acetoin → H+ + NADH + Diacetyl  (cytosol)
   Genes: WP_089837398.1

2. Acetoin dehydrogenase
   NADP+ + R Acetoin → H+ + NADPH + Diacetyl  (cytosol)
   Genes: WP_089837398.1

3. HCO3 equilibration reaction, EC 4.2.1.1
   CO2 + H2O ⇌ H+ + Bicarbonate  (cytosol)
   Genes: WP_089829570.1 or WP_089829571.1 or WP_089834183.1 or WP_089834999.1 (can also be spontaneous)